Pathway: Ubiquitin mediated proteolysis - Daktulosphaira vitifoliae (grape phylloxera)
KEGG pathway dvt04120
Organism: Daktulosphaira vitifoliae (grape phylloxera) (Eukaryotes > Animals > Insects > other Insecta)
The steps and any description are KEGG's general ones. This genome's genes are matched to them by orthology.
Class: Genetic Information Processing > Folding, sorting and degradation

[Genes]
* 126896185: polyubiquitin-B-like [K08770]
* 126900431: polyubiquitin-B [K08770]
* RpL40 (126895465): ubiquitin-60S ribosomal protein L40 [K02927]
* 126895952: uncharacterized protein LOC126895952 [K02977]
* 126900435: uncharacterized protein LOC126900435 [K02977]
* Uba1 (126900757): ubiquitin-like modifier-activating enzyme 1 [K03178; EC 6.2.1.45]
* Aos1 (126905793): SUMO-activating enzyme subunit 1 [K10684; EC 6.2.1.45]
* Uba2 (126904471): SUMO-activating enzyme subunit 2 [K10685; EC 6.2.1.45]
* Uba3 (126894411): nedd8-activating enzyme E1 catalytic subunit [K10686; EC 6.2.1.64]
* 126899173: ubiquitin-conjugating enzyme E2-17 kDa-like [K10573; EC 2.3.2.23]
* 126901915: ubiquitin-conjugating enzyme E2-17 kDa [K10573; EC 2.3.2.23]
* vih (126907297): probable ubiquitin-conjugating enzyme E2 C [K06688; EC 2.3.2.23]
* eff (126900528): ubiquitin-conjugating enzyme E2-17 kDa [K06689; EC 2.3.2.23]
* 126897175: ubiquitin-conjugating enzyme E2-24 kDa-like [K20217; EC 2.3.2.23]
* Ube2g1 (126903210): ubiquitin-conjugating enzyme E2 G1 [K10575; EC 2.3.2.23]
* Ubc7 (126906317): ubiquitin-conjugating enzyme E2 G2 [K04555; EC 2.3.2.23]
* UbcE2H (126900462): ubiquitin-conjugating enzyme E2 H isoform X1 [K10576; EC 2.3.2.23]
* lwr (126900877): SUMO-conjugating enzyme UBC9-B [K10577]
* 126900838: ubiquitin-conjugating enzyme E2 J1-like [K10578; EC 2.3.2.23]
* 126896885: ubiquitin-conjugating enzyme E2 J2-like [K04554; EC 2.3.2.23]
* Ubc4 (126904309): ubiquitin-conjugating enzyme E2-22 kDa [K04649; EC 2.3.2.23]
* Ubc10 (126896658): ubiquitin-conjugating enzyme E2 L3 [K04552; EC 2.3.2.23]
* UbcE2M (126895900): NEDD8-conjugating enzyme Ubc12 [K10579; EC 2.3.2.34]
* ben (126895855): ubiquitin-conjugating enzyme E2 N [K10580; EC 2.3.2.23]
* 126906188: (E3-independent) E2 ubiquitin-conjugating enzyme-like [K10581; EC 2.3.2.24]
* 126894690: ubiquitin-conjugating enzyme E2 Q2 isoform X1 [K10582; EC 2.3.2.23]
* 126903743: ubiquitin-conjugating enzyme E2 R2 [K02207; EC 2.3.2.23]
* 126895102: ubiquitin-conjugating enzyme E2 S [K10583; EC 2.3.2.23]
* 126903475: ubiquitin-conjugating enzyme E2 W [K10688; EC 2.3.2.23, 2.3.2.25]
* Ube3a (126895987): ubiquitin-protein ligase E3A [K10587; EC 2.3.2.26]
* 126900219: ubiquitin-protein ligase E3B isoform X1 [K10588; EC 2.3.2.26]
* 126905585: ubiquitin-protein ligase E3C isoform X1 [K10589; EC 2.3.2.26]
* Smurf (126903722): E3 ubiquitin-protein ligase SMURF2 isoform X1 [K04678; EC 2.3.2.26]
* 126898778: E3 ubiquitin-protein ligase Su(dx)-like [K05633; EC 2.3.2.26]
* ctrip (126904579): E3 ubiquitin-protein ligase TRIP12 isoform X1 [K10590; EC 2.3.2.26]
* 126893643: E3 ubiquitin-protein ligase Nedd-4-like isoform X1 [K10591; EC 2.3.2.26]
* hyd (126903857): E3 ubiquitin-protein ligase UBR5 isoform X1 [K10593; EC 2.3.2.26]
* HERC2 (126895053): E3 ubiquitin-protein ligase HERC2 [K10595; EC 2.3.2.26]
* Herc4 (126902605): probable E3 ubiquitin-protein ligase HERC4 isoform X1 [K10615; EC 2.3.2.26]
* Ube4A (126903039): ubiquitin conjugation factor E4 A isoform X1 [K10596; EC 2.3.2.27]
* Ube4B (126896500): ubiquitin conjugation factor E4 B [K10597; EC 2.3.2.27]
* STUB1 (126905701): E3 ubiquitin-protein ligase CHIP [K09561; EC 2.3.2.27]
* 126902317: RING-type E3 ubiquitin-protein ligase PPIL2 [K10598; EC 5.2.1.8]
* Prp19 (126906973): pre-mRNA-processing factor 19 [K10599; EC 2.3.2.27]
* 126900828: RING finger protein 37 [K10600; EC 2.3.2.27]
* Cbl (126898718): E3 ubiquitin-protein ligase CBL-B [K04707; EC 2.3.2.27]
* park (126900716): E3 ubiquitin-protein ligase parkin [K04556; EC 2.3.2.31]
* sina (126908094): E3 ubiquitin-protein ligase SIAH1A [K04506; EC 2.3.2.27]
* Traf6 (126900212): TNF receptor-associated factor 6 [K03175; EC 2.3.2.27]
* 126899865: E3 ubiquitin-protein ligase COP1-like isoform X1 [K10143; EC 2.3.2.27]
* 126896766: putative inhibitor of apoptosis isoform X1 [K16060]
* 126896767: death-associated inhibitor of apoptosis 1-like isoform X1 [K04725; EC 2.3.2.27]
* 126898447: E3 SUMO-protein ligase PIAS1-like [K04706; EC 2.3.2.-]
* 126907478: E3 SUMO-protein ligase PIAS2-like [K04706; EC 2.3.2.-]
* 126908422: E3 SUMO-protein ligase PIAS1-like [K04706; EC 2.3.2.-]
* 126894154: E3 ubiquitin-protein ligase synoviolin-like [K10601; EC 2.3.2.27]
* 126899251: E3 ubiquitin-protein ligase FANCL-like [K10606; EC 2.3.2.27]
* 126901710: E3 ubiquitin-protein ligase TRIM37-like isoform X1 [K10608; EC 2.3.2.27]
* 126903840: RING-box protein 1A [K03868; EC 2.3.2.32]
* Cul1 (126903184): cullin-1 [K03347]
* 126897870: S-phase kinase-associated protein 1-like [K03094]
* 126901939: S-phase kinase-associated protein 1-like [K03094]
* slmb (126907625): beta-TrCP isoform X1 [K03362]
* Skp2 (126903112): S-phase kinase-associated protein 2 isoform X1 [K03875]
* ago (126896190): F-box/WD repeat-containing protein 7 [K10260]
* Cul2 (126903032): cullin-2 [K03870]
* EloC (126901643): elongin-C [K03872]
* EloB (126900845): elongin-B [K03873]
* Cul3 (126897786): cullin-3 [K03869]
* 126904278: cullin-3-B-like [K03869]
* Cul4 (126893484): cullin-4B [K10609]
* pic (126905339): DNA damage-binding protein 1 isoform X1 [K10610]
* 126899775: DNA excision repair protein ERCC-8-like [K10570]
* abo (126897434): DET1 homolog isoform X1 [K10571]
* Cul5 (126900179): cullin-5 [K10612]
* morula (126897520): anaphase-promoting complex subunit 2 isoform X1 [K03349]
* fzy (126901114): cell division cycle protein 20 homolog [K03363]
* 126898800: fizzy-related protein homolog isoform X1 [K03364]
* shtd (126910263): anaphase-promoting complex subunit 1 isoform X1 [K03348]
* Cdc27 (126899002): cell division cycle protein 27 homolog isoform X1 [K03350]
* APC4 (126897087): anaphase-promoting complex subunit 4 [K03351]
* ida (126895621): anaphase-promoting complex subunit 5 [K03352]
* Cdc16 (126908024): cell division cycle protein 16 homolog isoform X1 [K03353]
* APC7 (126901024): anaphase-promoting complex subunit 7 [K03354]
* 126897830: cell division cycle protein 23 homolog [K03355]
* 126901203: cell division cycle protein 23 homolog [K03355]
* 126909676: cell division cycle protein 23 homolog [K03355]
* APC10 (126906213): anaphase-promoting complex subunit 10 [K03357]
* 126902344: anaphase-promoting complex subunit 13 [K12456]
* 126901247: anaphase-promoting complex subunit 15B [K25228]
